A KEGG organism pathway
Organism: Paraglaciecola mesophila (Prokaryotes > Bacteria > other Gammaproteobacteria > Paraglaciecola)
The steps and any description are KEGG's general ones. This genome's genes are matched to them by orthology.

## Reactions
Cyclohexane-1-carboxylate => trans-4-Hydroxycyclohexanecarboxylate. Cyclohexane-1-carboxylate + 2 Reduced ferredoxin + Oxygen + 2 H+ <=> trans-4-Hydroxycyclohexanecarboxylate + 2 Oxidized ferredoxin + H2O (R13327, EC 1.14.15.40). Catalysed by 3-phenylpropionate/trans-cinnamate dioxygenase ferredoxin reductase component: FX988_00747; ferredoxin, 2Fe-2S: FX988_01459, FX988_00748.
2-Hydroxymuconate semialdehyde => 2-Hydroxy-2,4-pentadienoate. 2-Hydroxy-2,4-pentadienoate + Formate <=> 2-Hydroxymuconate semialdehyde + H2O (R02604, EC 3.7.1.9). Catalysed by 2-hydroxymuconate-semialdehyde hydrolase: FX988_02538.
Benzene-1,2,4-triol => 3-Hydroxy-cis,cis-muconate. Benzene-1,2,4-triol + Oxygen <=> 3-Hydroxy-cis,cis-muconate (R04061, EC 1.13.11.37). Catalysed by hydroxyquinol 1,2-dioxygenase: FX988_00678.
3-Oxoadipyl-CoA => Succinyl-CoA + Acetyl-CoA. Succinyl-CoA + Acetyl-CoA <=> CoA + 3-Oxoadipyl-CoA (R00829, EC 2.3.1.16). Catalysed by acetyl-CoA acyltransferase: FX988_02817, FX988_00970.
Parapyruvate => Pyruvate. Parapyruvate <=> 2 Pyruvate (R00008, EC 4.1.3.17). Catalysed by 4-hydroxy-4-methyl-2-oxoglutarate aldolase: FX988_01989.
3-Hydroxypimeloyl-CoA => 3-Oxopimeloyl-CoA. 3-Hydroxypimeloyl-CoA + NAD+ <=> 3-Oxopimeloyl-CoA + NADH + H+ (R05305, EC 1.1.1.35). Catalysed by 3-hydroxyacyl-CoA dehydrogenase / enoyl-CoA hydratase / 3-hydroxybutyryl-CoA epimerase: FX988_00969; 3-hydroxyacyl-CoA dehydrogenase / enoyl-CoA hydratase / 3-hydroxybutyryl-CoA epimerase / enoyl-CoA isomerase: FX988_02816; 3-hydroxyacyl-CoA dehydrogenase: FX988_00338.
3-Oxopimeloyl-CoA => Glutaryl-CoA. 3-Oxopimeloyl-CoA + CoA <=> Glutaryl-CoA + Acetyl-CoA (R05586, EC 2.3.1.16). Catalysed by acetyl-CoA acyltransferase: FX988_02817, FX988_00970.
Glutaryl-CoA => Crotonoyl-CoA. Glutaryl-CoA + Electron-transferring flavoprotein <=> Crotonoyl-CoA + Reduced electron-transferring flavoprotein + CO2 (R02488, EC 1.3.8.6). Catalysed by glutaryl-CoA dehydrogenase: FX988_02296.
Crotonoyl-CoA => (S)-3-Hydroxybutanoyl-CoA. (S)-3-Hydroxybutanoyl-CoA <=> Crotonoyl-CoA + H2O (R03026, EC 4.2.1.17). Catalysed by 3-hydroxyacyl-CoA dehydrogenase / enoyl-CoA hydratase / 3-hydroxybutyryl-CoA epimerase: FX988_00969; 3-hydroxyacyl-CoA dehydrogenase / enoyl-CoA hydratase / 3-hydroxybutyryl-CoA epimerase / enoyl-CoA isomerase: FX988_02816.
(S)-3-Hydroxybutanoyl-CoA => Acetoacetyl-CoA. (S)-3-Hydroxybutanoyl-CoA + NADP+ <=> Acetoacetyl-CoA + NADPH + H+ (R01976, EC 1.1.1.157). Catalysed by 3-hydroxybutyryl-CoA dehydrogenase: FX988_01585, FX988_00765, FX988_01594.
Acetoacetyl-CoA => Acetyl-CoA. 2 Acetyl-CoA <=> CoA + Acetoacetyl-CoA (R00238, EC 2.3.1.16, 2.3.1.9). Catalysed by acetyl-CoA C-acetyltransferase: FX988_00339, FX988_03993; acetyl-CoA acyltransferase: FX988_02817, FX988_00970.
Glutaconyl-1-CoA => Crotonoyl-CoA. Glutaconyl-1-CoA <=> Crotonoyl-CoA + CO2 (R03028, EC 1.3.8.6, 7.2.4.5). Catalysed by carboxybiotin decarboxylase: FX988_03904.
4-Carboxy-4-hydroxy-2-oxoadipate <=> Oxaloacetate + Pyruvate (R00350, EC 4.1.3.17). Catalysed by 4-hydroxy-4-methyl-2-oxoglutarate aldolase: FX988_01989.

The pathway described above: Benzoate degradation - Paraglaciecola mesophila
KEGG pathway pmes00362
Class: Metabolism > Xenobiotics biodegradation and metabolism
